A KEGG organism pathway
Organism: Ceratitis capitata (Mediterranean fruit fly) (Eukaryotes > Animals > Insects > Diptera)
Genes are placed on KEGG's reference pathway by orthology. The organism may not use every step.
Only part of this genome's gene assignments is listed here.

[Interactions and regulation (reference wiring, genes placed by orthology)]
Cob(II)alamin binds 101448788 [MMADHC].
Cob(II)alamin activates 101448788 [MMADHC] by binding.
101448788 [MMADHC] changes state to Cob(II)alamin.
[Methionine synthase]-cob(II)alamin activates 101460713 [MTRR] by binding.

[Genes]
101460713: methionine synthase reductase [K00597; EC 1.16.1.8]
101452328: peroxiredoxin 1 isoform X2 [K13279; EC 1.11.1.24]
101455691: host cell factor [K14966]
101461994: host cell factor isoform X1 [K14966]
101448788: cobalamin trafficking protein CblD [K26006]

Name of this pathway: Cobalamin transport and metabolism - Ceratitis capitata (Mediterranean fruit fly)
KEGG pathway ccat04980
Class: Organismal Systems > Digestive system
